Pathway: Tryptophan metabolism - Amylolactobacillus amylophilus
KEGG pathway lah00380
Organism: Amylolactobacillus amylophilus (Prokaryotes > Bacteria > Bacilli > Amylolactobacillus)
Genes are placed on KEGG's reference pathway by orthology. The organism may not use every step.
Class: Metabolism > Amino acid metabolism

[Reactions]
2-Oxoadipate => Glutaryl-CoA. 2-Oxoadipate + CoA + NAD+ <=> Glutaryl-CoA + CO2 + NADH + H+ (R01933, EC 1.2.1.-). Catalysed by dihydrolipoyl dehydrogenase: LA20533_07650.
Acetoacetyl-CoA => Acetyl-CoA. 2 Acetyl-CoA <=> CoA + Acetoacetyl-CoA (R00238, EC 2.3.1.9). Catalysed by acetyl-CoA C-acetyltransferase: LA20533_06350.
